# Phytohormone action > signalling peptides > NCRP (non-cysteine-rich-peptide) category > CIF-peptide activity > CIF/TWS1-peptide receptor (GSO)

Organism: Malus domestica
Source: MapMan bin assignment (PLAZA 5.0)

Genes assigned to this bin (2):
- MD05G1243600
- MD10G1225500

Identifier: 11.10.1.4.3
Parent bin: Phytohormone action > signalling peptides > NCRP (non-cysteine-rich-peptide) category > CIF-peptide activity
